Organism: Aspergillus avenaceus. Proteins placed by automatic annotation (unreviewed entries).

Other members. Genes: BDV25DRAFT_145485 (A0A5N6TEM5), BDV25DRAFT_170733 (A0A5N6TFU5), BDV25DRAFT_143372 (A0A5N6TKA6), BDV25DRAFT_140737 (A0A5N6TTN6), BDV25DRAFT_151281 (A0A5N6U0Z3), BDV25DRAFT_149964 (A0A5N6U381), BDV25DRAFT_42426 (A0A5N6U3B2)

Pathway: L-arabinan degradation (glycan metabolism) in Aspergillus avenaceus.
